Endocytosis - Xiphophorus maculatus (southern platyfish)
KEGG pathway xma04144
Organism: Xiphophorus maculatus (southern platyfish) (Eukaryotes > Animals > Fishes > other Teleostei)
Projected from a reference pathway through KEGG orthologs, so not all of it need apply to this organism.
Class: Cellular Processes > Transport and catabolism

Endocytosis is a mechanism for cells to remove ligands, nutrients, and plasma membrane (PM) proteins, and lipids from the cell surface, bringing them into the cell interior. Transmembrane proteins entering through clathrin-dependent endocytosis (CDE) have sequences in their cytoplasmic domains that bind to the APs (adaptor-related protein complexes) and enable their rapid removal from the PM. In addition to APs and clathrin, there are numerous accessory proteins including dynamin. Depending on the various proteins that enter the endosome membrane, these cargoes are sorted to distinct destinations. Some cargoes, such as nutrient receptors, are recycled back to the PM. Ubiquitylated membrane proteins, such as activated growth-factor receptors, are sorted into intraluminal vesicles and eventually end up in the lysosome lumen via multivesicular endosomes (MVEs). There are distinct mechanisms of clathrin-independent endocytosis (CIE) depending upon the cargo and the cell type.

Interactions and regulation (reference wiring, genes placed by orthology):
tgfbr1b/tgfbr2b/102218164 [TGFBR2] phosphorylates smad2 group (smad2, smad3b, 102224322 [SMAD2], 102235393 [SMAD3]).
The complex of sh3kbp1 + sh3gl2a group (sh3gl2a, sh3gl1b, sh3gl3b, sh3glb1a, sh3glb2b, 102227723 [SH3GL], 102237334 [SH3GL], 102225039 [SH3GLB2], 102229414 [SH3GLB2]) + cbl/cblc/102233950 [CBL] binds egfra group (egfra, pdgfra, fgfr3, fgfr4, igf1ra, 102228937 [EGFR], 111606142 [EGFR], 102233809 [FGFR2], 102235279 [IGF1R]).
The complex of epn3b group (epn3b, epn1a, epn3a, epn2, 102238411 [EPN]) + eps15l1b group (eps15l1b, eps15, 102223355 [EPS15], 106700241 [EPS15]) binds egfra group.
The complex of clta group (clta, cltb, cltcl1, cltca, 102226519 [CLTC]) + ap2a1 group (ap2a1, ap2b1, ap2m1, ap2s1, 102231067 [AP2A]) binds ehd2b/102223724 [EHD2].
cbl group (cbl, cblc, nedd4a, nedd4l, mdm2, traf6, rnf41, itcha, itchb, smurf1, smurf2, wwp1, 102233950 [CBL], 102234869 [SMURF]) ubiquitinates egfra group.
The complex of ldlrap1b group (ldlrap1b, ldlrap1a, si:dkey-19b23.8, si:dkey-71h2.2) + dab2 binds ldlrb/ldlra.
The complex of grk7a group (grk7a, grk1b, grk7b, grk1a, grk3, grk5, grk6, grk5l, grk4, 102229735 [GRK1_7]) + arrb2/arrb1 phosphorylates cxcr2 group (cxcr2, cxcr4, 102226943 [CCR5], 102219006 [CXCR2], 102237769 [CXCR2], 102230886 [CXCR4]).
rhoab group (rhoab, 102222710 [RHOA], 102229174 [RHOA], 102233685 [RHOA], 102234531 [RHOA]) binds il2rb group (il2rb, 111608559 [IL2RB], 111608671 [IL2RB], 102230559 [IL2RG]).
src/102227098 [SRC] phosphorylates cav1 group (cav1, cav4a, cav4b, cav2, cav3, 102225266 [CAV2]).
ehd3 binds rbsn.
rbsn binds rab4a and ehd1a.
rab4a binds rufy2/rufy1.
ehd1a binds rab11fip1a group (rab11fip1a, rab11fip5a, rab11fip2, rab11fip5b, 102224200 [RAB11FIP1_2_5]).
rab11fip1a group binds rab11a group (rab11a, rab11al, 102218510 [RAB11B], 102219022 [RAB11B], 102236307 [RAB11B]).
vps45 binds rbsn.
chmp5b/chmp5a binds vps4a/vps4b/102227389 [VPS4].
vps4a/vps4b/102227389 [VPS4] binds vta1.
chmp7/102231110 [CHMP7] binds chmp4ba group (chmp4ba, chmp4c, 102220940 [CHMP4A_B], 102223785 [CHMP4C]).
chmp4ba group binds pdcd6ip.
chmp1b/chmp1a/102228592 [CHMP1] binds the complex of vps4a/vps4b/102227389 [VPS4] + vta1 and chmp2a/chmp2ba.
hgs binds stam2/stam.
mvb12b/mvb12a/mvb12bb binds pdcd6ip.

Genes:
102218168: phosphatidylinositol 4-phosphate 5-kinase type-1 alpha-like isoform X1 [K00889; EC 2.7.1.68]
pip5k1bb (102222446): phosphatidylinositol 4-phosphate 5-kinase type-1 beta-like [K00889; EC 2.7.1.68]
102222920: phosphatidylinositol 4-phosphate 5-kinase type-1 alpha-like isoform X1 [K00889; EC 2.7.1.68]
pip5k1ba (102225657): phosphatidylinositol 4-phosphate 5-kinase type-1 beta isoform X1 [K00889; EC 2.7.1.68]
pip5k1ca (102227136): phosphatidylinositol 4-phosphate 5-kinase type-1 gamma isoform X1 [K00889; EC 2.7.1.68]
102232905: phosphatidylinositol 4-phosphate 5-kinase type-1 alpha-like isoform X1 [K00889; EC 2.7.1.68]
grk7a (102220597): rhodopsin kinase [K00909; EC 2.7.11.14]
grk1b (102226240): rhodopsin kinase-like [K00909; EC 2.7.11.14]
grk7b (102226317): rhodopsin kinase 2-like [K00909; EC 2.7.11.14]
102229735: rhodopsin kinase-like [K00909; EC 2.7.11.14]
grk1a (102235499): rhodopsin kinase [K00909; EC 2.7.11.14]
grk3 (102224709): beta-adrenergic receptor kinase 2 [K00910; EC 2.7.11.15]
pld1b (102217553): phospholipase D1-like [K01115; EC 3.1.4.4]
pld1a (102220287): phospholipase D1 [K01115; EC 3.1.4.4]
pld2 (102225016): phospholipase D1-like [K01115; EC 3.1.4.4]
dnm3a (102221184): dynamin-3 isoform X1 [K01528; EC 3.6.5.5]
dnm2b (102223910): dynamin-2-like isoform X1 [K01528, K23484; EC 3.6.5.5, 3.6.5.5]
dnm3b (102231625): dynamin-3-like [K01528; EC 3.6.5.5]
dnm1a (102234959): dynamin-1 isoform X6 [K01528; EC 3.6.5.5]
hras (102217290): GTPase HRas [K02833]
traf6 (102220826): TNF receptor-associated factor 6 [K03175; EC 2.3.2.27]
hspa1b (102216401): heat shock 70 kDa protein-like [K03283]
102230689: heat shock 70 kDa protein 1 [K03283]
hspa8b (102232609): heat shock cognate 70 [K03283]
hspa8 (102234316): heat shock cognate 70 kDa protein [K03283]
hsc70 (102237422): heat shock cognate 71 kDa protein-like [K03283]
111605774: heat shock 70 kDa protein 1 [K03283]
102226943: C-C chemokine receptor type 2-like [K04180]
cxcr4 (102217040): C-X-C chemokine receptor type 4 [K04189]
102230886: C-X-C chemokine receptor type 4-like [K04189]
102227608: partitioning defective 3 homolog isoform X1 [K04237]
102236989: partitioning defective 3 homolog isoform X1 [K04237]
102228937: melanoma receptor tyrosine-protein kinase [K04361; EC 2.7.10.1]
egfra (102236062): epidermal growth factor receptor isoform X1 [K04361; EC 2.7.10.1]
111606142: melanoma receptor tyrosine-protein kinase-like [K04361; EC 2.7.10.1]
pdgfra (102219876): platelet-derived growth factor receptor alpha [K04363; EC 2.7.10.1]
102218164: TGF-beta receptor type-2-like [K04388; EC 2.7.11.30]
tgfbr2b (102231514): TGF-beta receptor type-2-like isoform X1 [K04388; EC 2.7.11.30]
102223132: cell division control protein 42 homolog [K04393]
102225189: cell division control protein 42 homolog isoform X1 [K04393]
102226130: cell division control protein 42 homolog [K04393]
cdc42l (102236058): cell division control protein 42 homolog [K04393]
arrb2 (102223042): beta-arrestin-2 isoform X1 [K04439]
arrb1 (102234294): beta-arrestin-1 [K04439]
smad2 (102216927): mothers against decapentaplegic homolog 2 [K04500]
102224322: mothers against decapentaplegic homolog 2 [K04500]
102222710: transforming protein RhoA [K04513]
rhoab (102225527): rho-related GTP-binding protein RhoA-B-like [K04513]
102229174: rho-related GTP-binding protein RhoA-D [K04513]
102233685: transforming protein RhoA-like [K04513]
102234531: rho-related GTP-binding protein RhoA-C [K04513]
clta (102234451): clathrin light chain A isoform X1 [K04644]
cltb (102234586): clathrin light chain B isoform X1 [K04645]
cltcl1 (102221526): clathrin heavy chain 2 isoform X1 [K04646]
cltca (102226183): clathrin heavy chain 1 isoform X2 [K04646]
102226519: clathrin heavy chain 1 isoform X1 [K04646]
tgfbr1b (102222719): TGF-beta receptor type-1-like [K04674; EC 2.7.11.30]
smurf1 (102223399): E3 ubiquitin-protein ligase SMURF1 isoform X4 [K04678; EC 2.3.2.26]
smurf2 (102234136): E3 ubiquitin-protein ligase SMURF2 [K04678; EC 2.3.2.26]
102234869: E3 ubiquitin-protein ligase SMURF2-like isoform X1 [K04678; EC 2.3.2.26]
zfyve16 (102216886): zinc finger FYVE domain-containing protein 16-like [K04679]
zfyve9a (102233071): zinc finger FYVE domain-containing protein 9 isoform X1 [K04679]
zfyve9b (102235461): zinc finger FYVE domain-containing protein 9-like isoform X1 [K04679]
stam2 (102227306): signal transducing adapter molecule 2 [K04705]
stam (102228033): signal transducing adapter molecule 1 [K04705]
102233950: E3 ubiquitin-protein ligase CBL-like [K04707; EC 2.3.2.27]
cbl (102234614): E3 ubiquitin-protein ligase CBL isoform X1 [K04707; EC 2.3.2.27]
cxcr2 (102218000): C-X-C chemokine receptor type 1-like [K05050]
102219006: C-X-C chemokine receptor type 1-like [K05050]
102237769: C-X-C chemokine receptor type 2-like [K05050]
il2rb (102231600): interleukin-2 receptor subunit beta-like [K05069]
111608559: uncharacterized protein LOC111608559 [K05069]
111608671: uncharacterized protein LOC111608671 isoform X1 [K05069]
102230559: cytokine receptor common subunit gamma-like [K05070]
igf1ra (102221045): insulin-like growth factor 1 receptor [K05087; EC 2.7.10.1]
102235279: insulin-like growth factor 1 receptor [K05087; EC 2.7.10.1]
102233809: fibroblast growth factor receptor 2-like isoform X1 [K05093; EC 2.7.10.1]
fgfr3 (102228238): fibroblast growth factor receptor 3 isoform X1 [K05094; EC 2.7.10.1]
fgfr4 (102216451): fibroblast growth factor receptor 4 [K05095; EC 2.7.10.1]
itcha (102222761): E3 ubiquitin-protein ligase Itchy-like isoform X1 [K05632; EC 2.3.2.26]
itchb (102233519): E3 ubiquitin-protein ligase Itchy-like isoform X1 [K05632; EC 2.3.2.26]
wwp1 (102223052): NEDD4-like E3 ubiquitin-protein ligase WWP1 [K05633; EC 2.3.2.26]
102227098: proto-oncogene tyrosine-protein kinase Src isoform X1 [K05704; EC 2.7.10.2]
src (102227197): proto-oncogene tyrosine-protein kinase Src isoform X4 [K05704; EC 2.7.10.2]
git1 (102223309): ARF GTPase-activating protein GIT1 isoform X1 [K05737]
102221449: actin-related protein 2/3 complex subunit 5-like [K05754]
arpc5b (102228457): actin-related protein 2/3 complex subunit 5 [K05754]
arpc4l (102227255): actin-related protein 2/3 complex subunit 4 [K05755]
arpc4 (102230269): actin-related protein 2/3 complex subunit 4-like [K05755]
arpc3 (102227047): actin-related protein 2/3 complex subunit 3 [K05756]
zgc:86896 (102219367): actin-related protein 2/3 complex subunit 1A-like isoform X1 [K05757]
arpc1a (102228495): actin-related protein 2/3 complex subunit 1A [K05757]
arpc1b (102228761): actin-related protein 2/3 complex subunit 1B-like [K05757]
arpc2 (102218741): actin-related protein 2/3 complex subunit 2 [K05758]
prkci (102221848): protein kinase C iota type [K06069; EC 2.7.11.13]
pard6b (102220959): partitioning defective 6 homolog beta [K06093]
pard6a (102229696): partitioning defective 6 homolog alpha-like isoform X1 [K06093]
pard6gb (102231830): partitioning defective 6 homolog gamma [K06093]
cav1 (102217707): caveolin-1 [K06278]
tfr1b (102225844): transferrin receptor protein 1-like isoform X1 [K06503]
tfr1a (102228337): transferrin receptor protein 1 [K06503]
igf2r (102226253): cation-independent mannose-6-phosphate receptor [K06564]
mdm2 (102234130): E3 ubiquitin-protein ligase Mdm2 isoform X1 [K06643; EC 2.3.2.27]
102217443: major histocompatibility complex class I-related gene protein-like [K06751]
102219761: H-2 class I histocompatibility antigen, Q9 alpha chain-like [K06751]
102220021: major histocompatibility complex class I-related gene protein-like [K06751]
102221188: H-2 class I histocompatibility antigen, Q9 alpha chain-like isoform X1 [K06751]
102223409: major histocompatibility complex class I-related gene protein-like [K06751]
102223660: major histocompatibility complex class I-related gene protein-like [K06751]
102223722: H-2 class I histocompatibility antigen, Q9 alpha chain-like isoform X1 [K06751]
102223924: major histocompatibility complex class I-related gene protein-like [K06751]
102223985: H-2 class I histocompatibility antigen, Q9 alpha chain-like isoform X1 [K06751]
102224183: hereditary hemochromatosis protein-like [K06751]
102224240: HLA class I histocompatibility antigen, B-38 alpha chain-like isoform X1 [K06751]
102224690: major histocompatibility complex class I-related gene protein-like isoform X1 [K06751]
102225479: LOW QUALITY PROTEIN: major histocompatibility complex class I-related gene protein-like [K06751]
102228868: major histocompatibility complex class I-related gene protein-like [K06751]
102229128: RT1 class I histocompatibility antigen, AA alpha chain-like isoform X1 [K06751]
102230961: H-2 class I histocompatibility antigen, alpha chain-like [K06751]
102232511: major histocompatibility complex class I-related gene protein-like isoform X1 [K06751]
102233148: major histocompatibility complex class I-related gene protein-like isoform X1 [K06751]
111610621: major histocompatibility complex class I-related gene protein-like [K06751]
rab35b (102220332): ras-related protein Rab-35 isoform X1 [K07876]
si:dkey-16l2.16 (102226755): ras-related protein Rab-35-like [K07876]
rab4a (102224941): ras-related protein Rab-4A [K07879]
rab5aa (102221989): ras-related protein Rab-5A [K07887]
rab5ab (102233132): ras-related protein Rab-5A-like [K07887]
rab5b (102224939): ras-related protein Rab-5B-like isoform X2 [K07888]
rab5c (102225780): ras-related protein Rab-5C [K07889]
102231109: ras-related protein Rab-5C [K07889]
rab31 (102225097): ras-related protein Rab-31 [K07891]
rab22a (102227800): ras-related protein Rab-22A [K07891]
rab7a (102219790): ras-related protein rab7-like [K07897; EC 3.6.5.2]
si:dkey-13a21.4 (102221039): ras-related protein rab7-like isoform X1 [K07897; EC 3.6.5.2]
102230535: ras-related protein rab7 [K07897; EC 3.6.5.2]
102219409: ras-related protein Rab-8A [K07901]
rab8a (102224336): ras-related protein Rab-8A [K07901]
rab10 (102234181): ras-related protein Rab-10 [K07903]
rab11a (102218217): ras-related protein Rab-11A [K07904]
rab11al (102226911): ras-related protein Rab-11A [K07904]
102218510: ras-related protein Rab-11B-like [K07905]
102219022: ras-related protein Rab-11B-like [K07905]
102236307: ras-related protein Rab-11B [K07905]
arf2b (102224888): ADP-ribosylation factor 1 [K07937]
arf1 (102225746): ADP-ribosylation factor 1 [K07937]
arf2a (102228520): ADP-ribosylation factor 1-like [K07937]
arf3a (102225446): ADP-ribosylation factor 3 [K07938]
102233397: ADP-ribosylation factor 3 isoform X1 [K07938]
102217424: ADP-ribosylation factor 4-like [K07939]
102232674: ADP-ribosylation factor 4 [K07939]
102233049: ADP-ribosylation factor 1-like [K07939]
111612358: ADP-ribosylation factor 1-like [K07939]
arf6a (102220348): ADP-ribosylation factor 6 [K07941]
102229843: ADP-ribosylation factor 6 [K07941]
grk5 (102223822): G protein-coupled receptor kinase 6-like [K08291; EC 2.7.11.16]
grk6 (102226135): G protein-coupled receptor kinase 6 [K08291; EC 2.7.11.16]
grk5l (102233865): G protein-coupled receptor kinase 5-like isoform X1 [K08291; EC 2.7.11.16]
grk4 (102237931): G protein-coupled receptor kinase 4 isoform X2 [K08291; EC 2.7.11.16]
dnajc6 (102226244): putative tyrosine-protein phosphatase auxilin isoform X1 [K09526]
capza2 (102217961): F-actin-capping protein subunit alpha-2 [K10364]
capza1b (102218227): F-actin-capping protein subunit alpha-1 [K10364]
capzb (102234141): F-actin-capping protein subunit beta isoform X2 [K10365]
102222665: kinesin heavy chain-like [K10396; EC 5.6.1.3]
102224761: kinesin heavy chain [K10396; EC 5.6.1.3]
kif5ab (102230096): kinesin heavy chain isoform X2 [K10396; EC 5.6.1.3]
kif5aa (102231314): kinesin heavy chain-like [K10396; EC 5.6.1.3]
102235968: kinesin-1 heavy chain [K10396; EC 5.6.1.3]
kif5b (102237623): kinesin-1 heavy chain isoform X2 [K10396; EC 5.6.1.3]
nedd4a (102220307): E3 ubiquitin-protein ligase NEDD4 isoform X1 [K10591; EC 2.3.2.26]
sh3gl2a (102223449): endophilin-A1 isoform X1 [K11247]
102227723: endophilin-A1-like [K11247]
sh3gl1b (102230617): endophilin-A2 [K11247]
sh3gl3b (102236550): endophilin-A3 isoform X1 [K11247]
102237334: endophilin-A2 isoform X1 [K11247]
sh3glb1a (102232721): endophilin-B1-like [K11248]
ap2a1 (102229798): AP-2 complex subunit alpha-1-like isoform X1 [K11824]
102231067: AP-2 complex subunit alpha-2 isoform X4 [K11824]
ap2b1 (102225499): AP-1 complex subunit beta-1 [K11825]
ap2m1 (102238283): AP-2 complex subunit mu isoform X1 [K11826]
ap2s1 (102221317): AP-2 complex subunit sigma [K11827]
usp8 (102229326): ubiquitin carboxyl-terminal hydrolase 8 isoform X2 [K11839; EC 3.4.19.12]
102229046: STAM-binding protein-like A [K11866; EC 3.4.19.12]
rnf41 (102231409): E3 ubiquitin-protein ligase NRDP1 [K11981; EC 2.3.2.27]
hgs (102228811): hepatocyte growth factor-regulated tyrosine kinase substrate isoform X1 [K12182]
tsg101a (102217543): tumor susceptibility gene 101 protein [K12183]
vps28 (102238011): vacuolar protein sorting-associated protein 28 homolog [K12184]
vps37ba (102217034): vacuolar protein sorting-associated protein 37B [K12185]
vps37a (102235746): vacuolar protein sorting-associated protein 37A [K12185]
vps37c (102237643): vacuolar protein sorting-associated protein 37C-like [K12185]
vps37d (106699940): vacuolar protein sorting-associated protein 37D-like [K12185]
mvb12b (102220822): multivesicular body subunit 12B [K12186]
mvb12a (102222881): multivesicular body subunit 12A [K12186]
mvb12bb (102236031): multivesicular body subunit 12B-like isoform X1 [K12186]
snf8 (102225285): vacuolar-sorting protein SNF8 [K12188]
vps25 (102217820): vacuolar protein-sorting-associated protein 25 [K12189]
vps36 (102232045): vacuolar protein-sorting-associated protein 36 [K12190]
chmp2a (102224583): charged multivesicular body protein 2a [K12191]
chmp2ba (102238076): charged multivesicular body protein 2b [K12192]
chmp3 (102219894): charged multivesicular body protein 3 [K12193]
chmp4ba (102220112): charged multivesicular body protein 4b-like [K12194]
102220940: charged multivesicular body protein 4b [K12194]
chmp6 (102220873): charged multivesicular body protein 6 [K12195]
102226311: charged multivesicular body protein 6-like [K12195]
vps4a (102223269): vacuolar protein sorting-associated protein 4A [K12196]
vps4b (102223781): vacuolar protein sorting-associated protein 4B isoform X2 [K12196]
102227389: vacuolar protein sorting-associated protein 4B-like [K12196]
102228592: charged multivesicular body protein 1b-like isoform X1 [K12197]
chmp1b (102229354): charged multivesicular body protein 1b [K12197]
chmp1a (102234406): charged multivesicular body protein 1a [K12197]
chmp5b (102227507): charged multivesicular body protein 5 [K12198]
chmp5a (102238033): charged multivesicular body protein 5 [K12198]
vta1 (102236618): vacuolar protein sorting-associated protein VTA1 homolog [K12199]
pdcd6ip (102217408): programmed cell death 6-interacting protein isoform X2 [K12200]
ehd2b (102220239): EH domain-containing protein 2 isoform X2 [K12469]
102223724: EH domain-containing protein 2-like [K12469]
sh3kbp1 (102222214): SH3 domain-containing kinase-binding protein 1 isoform X1 [K12470]
epn3b (102216412): epsin-3 isoform X1 [K12471]
epn1a (102221551): epsin-1-like isoform X1 [K12471]
epn3a (102221913): epsin-3-like isoform X1 [K12471]
epn2 (102228219): epsin-2 isoform X1 [K12471]
102238411: epsin-1-like isoform X3 [K12471]
eps15l1b (102217689): epidermal growth factor receptor substrate 15-like 1 isoform X1 [K12472]
102223355: uncharacterized protein LOC102223355 isoform X1 [K12472]
eps15 (102229872): epidermal growth factor receptor substrate 15 isoform X1 [K12472]
106700241: epidermal growth factor receptor substrate 15-like 1 isoform X1 [K12472]
ldlrb (102236051): low-density lipoprotein receptor-like [K12473]
ldlra (102238173): low-density lipoprotein receptor [K12473]
si:dkey-19b23.8 (102221773): uncharacterized protein LOC102221773 [K12474]
ldlrap1b (102222938): low density lipoprotein receptor adapter protein 1 isoform X1 [K12474]
si:dkey-71h2.2 (102225928): low density lipoprotein receptor adapter protein 1-like isoform X1 [K12474]
ldlrap1a (102237823): low density lipoprotein receptor adapter protein 1-A-like isoform X1 [K12474]
dab2 (102218895): disabled homolog 2 isoform X2 [K12475]
ehd3 (102237634): EH domain-containing protein 3 [K12476]
ehd4 (102223325): EH domain-containing protein 4-like [K12477]
eea1 (102234691): early endosome antigen 1 isoform X1 [K12478]
vps45 (102231077): vacuolar protein sorting-associated protein 45 isoform X2 [K12479]
rabep1 (102234125): rab GTPase-binding effector protein 1 isoform X1 [K12480]
rbsn (102237261): rabenosyn-5 [K12481]
rufy2 (102222787): RUN and FYVE domain-containing protein 2 isoform X1 [K12482]
rufy1 (102235709): RUN and FYVE domain-containing protein 1 [K12482]
ehd1a (102229125): EH domain-containing protein 1-like [K12483]
rab11fip1a (102218111): rab11 family-interacting protein 1-like isoform X1 [K12484]
rab11fip5a (102222535): dentin sialophosphoprotein-like isoform X1 [K12484]
102224200: trichohyalin [K12484]
rab11fip2 (102224629): rab11 family-interacting protein 2 [K12484]
rab11fip5b (102236492): rab11 family-interacting protein 5 isoform X1 [K12484]
rab11fip4a (102221351): rab11 family-interacting protein 4A-like [K12485]
rab11fip3 (102221833): rab11 family-interacting protein 3 isoform X1 [K12485]
rab11fip4 (102234124): rab11 family-interacting protein 4 isoform X2 [K12485]
102224967: stromal membrane-associated protein 1-like [K12486]
smap2 (102236080): stromal membrane-associated protein 2-like [K12486]
smap1 (102238269): stromal membrane-associated protein 1 isoform X5 [K12486]
git2a (102217128): ARF GTPase-activating protein GIT2 isoform X6 [K12487]
git2b (102221077): ARF GTPase-activating protein GIT2-like isoform X1 [K12487]
asap1b (102217506): arf-GAP with SH3 domain, ANK repeat and PH domain-containing protein 1 isoform X1 [K12488]
asap2a (102224411): arf-GAP with SH3 domain, ANK repeat and PH domain-containing protein 2 isoform X1 [K12488]
asap2b (102227035): arf-GAP with SH3 domain, ANK repeat and PH domain-containing protein 2-like [K12488]
unm_sa1614 (102230225): arf-GAP with SH3 domain, ANK repeat and PH domain-containing protein 2-like isoform X1 [K12488]
102235176: arf-GAP with SH3 domain, ANK repeat and PH domain-containing protein 1-like isoform X1 [K12488]
acap3b (102217334): arf-GAP with coiled-coil, ANK repeat and PH domain-containing protein 3-like isoform X1 [K12489]
acap1 (102217778): arf-GAP with coiled-coil, ANK repeat and PH domain-containing protein 1 [K12489]
zgc:162872 (102223410): arf-GAP with coiled-coil, ANK repeat and PH domain-containing protein 2-like isoform X1 [K12489]
acap2 (102227075): arf-GAP with coiled-coil, ANK repeat and PH domain-containing protein 2 isoform X1 [K12489]
acap3a (102235804): arf-GAP with coiled-coil, ANK repeat and PH domain-containing protein 3 [K12489]
arap3 (102237474): arf-GAP with Rho-GAP domain, ANK repeat and PH domain-containing protein 3 isoform X1 [K12490]
agap1 (102234049): arf-GAP with GTPase, ANK repeat and PH domain-containing protein 1-like isoform X1 [K12491]
agap3 (102235584): arf-GAP with GTPase, ANK repeat and PH domain-containing protein 3 isoform X1 [K12491]
arfgap1 (102217525): ADP-ribosylation factor GTPase-activating protein 1 isoform X6 [K12492]
arfgap2 (102220026): ADP-ribosylation factor GTPase-activating protein 2 isoform X1 [K12493]
arfgap3 (102233442): ADP-ribosylation factor GTPase-activating protein 3 [K12493]
102218022: PH and SEC7 domain-containing protein 4-like [K12494]
psda (102219193): uncharacterized protein LOC102219193 isoform X1 [K12494]
102236168: PH and SEC7 domain-containing protein 1-like isoform X1 [K12494]
psd2 (102236442): PH and SEC7 domain-containing protein 2 isoform X2 [K12494]
iqsec3a (102218983): IQ motif and SEC7 domain-containing protein 3-like isoform X1 [K12495]
iqsec3b (102223123): IQ motif and SEC7 domain-containing protein 3-like isoform X2 [K12495]
iqsec1b (102228922): IQ motif and SEC7 domain-containing protein 1-like isoform X1 [K12495]
102233239: IQ motif and SEC7 domain-containing protein 2-like isoform X1 [K12495]
102236454: IQ motif and SEC7 domain-containing protein 1 isoform X1 [K12495]
iqsec2b (106700001): IQ motif and SEC7 domain-containing protein 2 isoform X1 [K12495]
bin1a (102222260): myc box-dependent-interacting protein 1-like isoform X3 [K12562]
bin1b (102223167): myc box-dependent-interacting protein 1 isoform X1 [K12562]
amph (102225931): amphiphysin isoform X1 [K12562]
cav4a (102219207): caveolin-2-like [K12958]
cav4b (102223913): caveolin-2-like [K12958]
102225266: caveolin-2-like [K12958]
cav2 (102233295): caveolin-2 isoform X2 [K12958]
cav3 (102227510): caveolin-3 [K12959]
nedd4l (102218091): E3 ubiquitin-protein ligase NEDD4-like isoform X1 [K13305; EC 2.3.2.26]
folr (102228631): folate receptor beta-like [K13649]
pip5kl1 (102224963): phosphatidylinositol 4-phosphate 5-kinase-like protein 1 isoform X1 [K13712; EC 2.7.1.68]
102231110: charged multivesicular body protein 7 isoform X1 [K15053]
chmp7 (111610337): charged multivesicular body protein 7 isoform X1 [K15053]
zgc:101810 (102216726): actin-related protein 2-like [K17260]
actr2 (102231009): actin-related protein 2 [K17260]
agap2 (102218104): arf-GAP with GTPase, ANK repeat and PH domain-containing protein 1 isoform X3 [K17848]
102220068: arf-GAP with GTPase, ANK repeat and PH domain-containing protein 1-like [K17848]
snx2 (102220107): sorting nexin-2 isoform X1 [K17917]
102221665: sorting nexin-1-like [K17917]
snx1a (102238355): sorting nexin-1-like [K17917]
snx3 (102217678): sorting nexin-3 [K17918]
snx12 (102223214): sorting nexin-12 isoform X1 [K17918]
102217728: sorting nexin-4-like isoform X2 [K17919]
102222000: sorting nexin-4-like [K17919]
snx6 (102223840): sorting nexin-6 isoform X1 [K17920]
snx5 (102227653): sorting nexin-5 [K17920]
si:dkey-28n18.9 (102232801): sorting nexin-6-like isoform X2 [K17920]
102220797: arf-GAP with Rho-GAP domain, ANK repeat and PH domain-containing protein 1-like [K18439]
arap1 (102227606): arf-GAP with Rho-GAP domain, ANK repeat and PH domain-containing protein 1 isoform X1 [K18439]
arap2 (102237111): arf-GAP with Rho-GAP domain, ANK repeat and PH domain-containing protein 2 isoform X2 [K18440]
102222215: cytohesin-2-like [K18441]
cyth1a (102223380): cytohesin-1 isoform X1 [K18441]
cyth4b (102224859): cytohesin-3-like [K18441]
102226583: cytohesin-3 isoform X2 [K18441]
cyth2 (102228191): cytohesin-2 [K18441]
102231734: cytohesin-1-like isoform X1 [K18441]
102232591: cytohesin-3-like [K18441]
arfgef1 (102216824): brefeldin A-inhibited guanine nucleotide-exchange protein 1 isoform X1 [K18442]
arfgef2 (102226506): brefeldin A-inhibited guanine nucleotide-exchange protein 2 [K18442]
gbf1 (102233673): Golgi-specific brefeldin A-resistance guanine nucleotide exchange factor 1 isoform X4 [K18443]
wash1 (102223382): WASH complex subunit 1 [K18461]
washc2c (102223381): WASH complex subunit 2-like isoform X1 [K18462]
washc3 (102234469): WASH complex subunit 3 [K18463]
washc5 (102230532): WASH complex subunit 5 [K18464]
washc4 (102237015): WASH complex subunit 4 isoform X1 [K18465]
vps26bl (102219946): vacuolar protein sorting-associated protein 26B-like [K18466]
vps26a (102221742): vacuolar protein sorting-associated protein 26A [K18466]
vps26b (102234896): vacuolar protein sorting-associated protein 26B [K18466]
vps29 (102229531): vacuolar protein sorting-associated protein 29 isoform X2 [K18467]
vps35 (102217734): vacuolar protein sorting-associated protein 35 isoform X1 [K18468]
102223384: actin-related protein 3 [K18584]
102224211: actin-related protein 3 [K18584]
actr3b (102238087): actin-related protein 3B isoform X1 [K18584]
prkcz (102219936): protein kinase C zeta type isoform X1 [K18952; EC 2.7.11.13]
sparta (102222538): spartin [K19366]
spartb (102233736): spartin [K19366]
spg21 (102233890): maspardin [K19367]
zfyve27 (102217937): protrudin [K19368]
wipf1b (102218056): WAS/WASL-interacting protein family member 1 [K19475]
102222477: WAS/WASL-interacting protein family member 2-like isoform X1 [K19475]
wipf3 (102235566): WAS/WASL-interacting protein family member 3 isoform X3 [K19475]
wipf2a (102237469): WAS/WASL-interacting protein family member 2 isoform X1 [K19475]
ist1 (102216702): vacuolar protein sorting-associated protein IST1 [K19476]
sh3glb2b (102222130): endophilin-B2 isoform X1 [K21269]
102225039: endophilin-B1-like [K21269]
102229414: endophilin-B2-like isoform X6 [K21269]
cblc (102237712): E3 ubiquitin-protein ligase CBL isoform X1 [K22518; EC 2.3.2.27]
dnm2a (102231683): dynamin-2 isoform X3 [K23484; EC 3.6.5.5]
smad3b (102218118): mothers against decapentaplegic homolog 3 [K23605]
102235393: mothers against decapentaplegic homolog 3 [K23605]
waslb (102221167): neural Wiskott-Aldrich syndrome protein isoform X1 [K23612]
si:dkey-197j19.6 (102228105): wiskott-Aldrich syndrome protein-like [K23612]
wasla (102228862): neural Wiskott-Aldrich syndrome protein isoform X1 [K23612]
102223785: charged multivesicular body protein 4c-like [K24782]
chmp4c (102231495): charged multivesicular body protein 4c [K24782]
